Target: Pheta1
Organism: Rattus norvegicus (translated from human by orthology)
Identifier: D3ZL52
Protein name: Sesquipedalian-1

Regulation collected from pathway and interaction resources:
- Binding partners, no direction known: A6HT65 [HINT, HuRI; PMID 33961781]; Ocrl [HINT, HuRI, IntAct, LMPID; PMID 21666675, 25107275, 33961781, 35271311, 20133602, 21233288]